LPS lipid A biosynthesis in Pseudomonas guineae

Class: Bacterial outer membrane biogenesis. Proteins placed by automatic annotation (unreviewed entries).

Member: glucosamine-1-phosphate N-acetyltransferase (EC 2.3.1.157); UDP-N-acetylglucosamine diphosphorylase (EC 2.7.7.23). Genes: glmU (SAMN05216206_1516, A0A1I3FLA8)
  alpha-D-glucosamine 1-phosphate + acetyl-CoA = N-acetyl-alpha-D-glucosamine 1-phosphate + CoA + H(+) [RHEA:13725]
  N-acetyl-alpha-D-glucosamine 1-phosphate + UTP + H(+) = UDP-N-acetyl-alpha-D-glucosamine + diphosphate [RHEA:13509]
Member: UDP-3-O-(3-hydroxymyristoyl)glucosamine N-acyltransferase (EC 2.3.1.191). Genes: lpxD (SAMN05216206_0400, A0A1I3D7T2)
  a UDP-3-O-[(3R)-3-hydroxyacyl]-alpha-D-glucosamine + a (3R)-hydroxyacyl-[ACP] = a UDP-2-N,3-O-bis[(3R)-3-hydroxyacyl]-alpha-D-glucosamine + holo-[ACP] + H(+) [RHEA:53836]
Member: lipid-A-disaccharide synthase (EC 2.4.1.182). Genes: lpxB (SAMN05216206_0397, A0A1I3D7K9)
  a lipid X + a UDP-2-N,3-O-bis[(3R)-3-hydroxyacyl]-alpha-D-glucosamine = a lipid A disaccharide + UDP + H(+) [RHEA:67828]
